Enzyme classification > EC_4 lyases > EC_4.4 carbon-sulfur lyase
Solanum lycopersicum, MapMan bin assignment (MapMan store resource 539)

Identifier: 50.4.4
Parent bin: Enzyme classification > EC_4 lyases

Genes assigned to this bin (5):
LE-ACS7 LOC101245229 LOC101257494 Solyc08g008110 Solyc08g081550
